One carbon pool by folate - Staphylococcus arlettae
KEGG pathway sarl00670
Organism: Staphylococcus arlettae (Prokaryotes > Bacteria > Bacilli > Staphylococcus)
Genes are placed on KEGG's reference pathway by orthology. The organism may not use every step.
Class: Metabolism > Metabolism of cofactors and vitamins

C1-unit interconversion, prokaryotes (module M00140, complete in this genome):
(1) Tetrahydrofolate <=> 5,10-Methylenetetrahydrofolate. 5,10-Methylenetetrahydrofolate + Glycine + H2O <=> Tetrahydrofolate + L-Serine (R00945, EC 2.1.2.1). Catalysed by glycine hydroxymethyltransferase: glyA (SAP2_08370).
(2) 5,10-Methylenetetrahydrofolate <=> 5,10-Methenyltetrahydrofolate. 5,10-Methylenetetrahydrofolate + NADP+ <=> 5,10-Methenyltetrahydrofolate + NADPH (R01220, EC 1.5.1.5). Catalysed by methylenetetrahydrofolate dehydrogenase (NADP+) / methenyltetrahydrofolate cyclohydrolase: folD (SAP2_17600).
(3) 5,10-Methenyltetrahydrofolate <=> 10-Formyltetrahydrofolate. 5,10-Methenyltetrahydrofolate + H2O <=> 10-Formyltetrahydrofolate + H+ (R01655, EC 3.5.4.9). Catalysed by methylenetetrahydrofolate dehydrogenase (NADP+) / methenyltetrahydrofolate cyclohydrolase: folD.
(4) 10-Formyltetrahydrofolate <=> Tetrahydrofolate. Tetrahydrofolate + Formate + ATP <=> ADP + Orthophosphate + 10-Formyltetrahydrofolate (R00943, EC 6.3.4.3). Catalysed by formate--tetrahydrofolate ligase: fhs (SAP2_11090).

Betaine biosynthesis, choline => betaine (module M00555, complete in this genome):
(1) Choline => Betaine aldehyde. Choline + Acceptor <=> Betaine aldehyde + Reduced acceptor (R01025, EC 1.1.99.1). Catalysed by choline dehydrogenase: betA (SAP2_03480).
(2) Betaine aldehyde => Betaine. Betaine aldehyde + NAD+ + H2O <=> Betaine + NADH + 2 H+ (R02565, EC 1.2.1.8). Catalysed by betaine-aldehyde dehydrogenase: SAP2_03470. Alternatively: Betaine aldehyde + NADP+ + H2O <=> Betaine + NADPH + 2 H+ (R02566, EC 1.2.1.8). Catalysed by betaine-aldehyde dehydrogenase: SAP2_03470.

Further reactions:
  L-Methionine => S-Adenosyl-L-methionine. Orthophosphate + Diphosphate + S-Adenosyl-L-methionine <=> ATP + L-Methionine + H2O (R00177, EC 2.5.1.6). Catalysed by S-adenosylmethionine synthetase: metK (SAP2_10580).
  5-Methyltetrahydrofolate <=> Tetrahydrofolate. 5-Methyltetrahydrofolate + L-Homocysteine <=> Tetrahydrofolate + L-Methionine (R00946, EC 2.1.1.13). Catalysed by methionine synthase / methylenetetrahydrofolate reductase (NADH): SAP2_24830.
  Tetrahydrofolate <=> 5,10-Methylenetetrahydrofolate. [Protein]-S8-aminomethyldihydrolipoyllysine + Tetrahydrofolate <=> Dihydrolipoylprotein + 5,10-Methylenetetrahydrofolate + Ammonia (R04125, EC 2.1.2.10). Catalysed by glycine cleavage system T protein (aminomethyltransferase): gcvT (SAP2_13130).
  5,10-Methylenetetrahydrofolate <=> Dihydrofolate. dUMP + 5,10-Methylenetetrahydrofolate <=> Dihydrofolate + dTMP (R02101, EC 2.1.1.45). Catalysed by thymidylate synthase: thyA (SAP2_14060).
  Dihydrofolate <=> Tetrahydrofolate. Tetrahydrofolate + NAD+ <=> Dihydrofolate + NADH + H+ (R00936, EC 1.5.1.3). Catalysed by dihydrofolate reductase: folA (SAP2_14070); dihydrofolate reductase (trimethoprim resistance protein): SAP2_17960.
  Dihydrofolate <=> Tetrahydrofolate. Tetrahydrofolate + NADP+ <=> Dihydrofolate + NADPH + H+ (R00939, EC 1.5.1.3). Catalysed by dihydrofolate reductase: folA; dihydrofolate reductase (trimethoprim resistance protein): SAP2_17960.
  5,10-Methylenetetrahydrofolate => 5-Methyltetrahydrofolate. 5-Methyltetrahydrofolate + NAD+ <=> 5,10-Methylenetetrahydrofolate + NADH + H+ (R07168, EC 1.5.1.54). Catalysed by methionine synthase / methylenetetrahydrofolate reductase (NADH): SAP2_24830.
  5,10-Methenyltetrahydrofolate => Folinic acid. Folinic acid <=> 5,10-Methenyltetrahydrofolate + H2O (R02300, EC 2.1.2.10). Catalysed by glycine cleavage system T protein (aminomethyltransferase): gcvT.
  Folinic acid => 5,10-Methenyltetrahydrofolate. ATP + Folinic acid + H+ <=> ADP + Orthophosphate + 5,10-Methenyltetrahydrofolate (R02301, EC 6.3.3.2). Catalysed by 5-formyltetrahydrofolate cyclo-ligase: SAP2_12990.
  5,10-Methenyltetrahydrofolate => Tetrahydrofolate. 5'-Phosphoribosylglycinamide + 5,10-Methenyltetrahydrofolate + H2O <=> 5'-Phosphoribosyl-N-formylglycinamide + Tetrahydrofolate (R04326, EC 2.1.2.2). Catalysed by phosphoribosylglycinamide formyltransferase 1: purN (SAP2_17510).
  10-Formyltetrahydrofolate => Tetrahydrofolate. 10-Formyltetrahydrofolate + H2O <=> Formate + Tetrahydrofolate (R00944, EC 3.5.1.10). Catalysed by formyltetrahydrofolate deformylase: purU (SAP2_10080).
  10-Formyltetrahydrofolate <=> Tetrahydrofolate. 10-Formyltetrahydrofolate + 5'-Phosphoribosylglycinamide <=> Tetrahydrofolate + 5'-Phosphoribosyl-N-formylglycinamide (R04325, EC 2.1.2.2). Catalysed by phosphoribosylglycinamide formyltransferase 1: purN.
  10-Formyltetrahydrofolate <=> Tetrahydrofolate. 10-Formyltetrahydrofolate + 1-(5'-Phosphoribosyl)-5-amino-4-imidazolecarboxamide <=> Tetrahydrofolate + 1-(5'-Phosphoribosyl)-5-formamido-4-imidazolecarboxamide (R04560, EC 2.1.2.3). Catalysed by phosphoribosylaminoimidazolecarboxamide formyltransferase / IMP cyclohydrolase: purH (SAP2_17500).
  L-Homocysteine => L-Methionine. S-Methyl-L-methionine + L-Homocysteine <=> 2 L-Methionine (R11063, EC 2.1.1.10). Catalysed by homocysteine S-methyltransferase: ybgG (SAP2_03120).
  Folate => Tetrahydrofolate. Tetrahydrofolate + 2 NAD+ <=> Folate + 2 NADH + 2 H+ (R00937, EC 1.5.1.3). Catalysed by dihydrofolate reductase: folA; dihydrofolate reductase (trimethoprim resistance protein): SAP2_17960.
  Folate => Tetrahydrofolate. Tetrahydrofolate + 2 NADP+ <=> Folate + 2 NADPH + 2 H+ (R00940, EC 1.5.1.3). Catalysed by dihydrofolate reductase: folA; dihydrofolate reductase (trimethoprim resistance protein): SAP2_17960.
  Folate <=> Dihydrofolate. Dihydrofolate + NAD+ <=> Folate + NADH + H+ (R02235, EC 1.5.1.3). Catalysed by dihydrofolate reductase: folA; dihydrofolate reductase (trimethoprim resistance protein): SAP2_17960.
  Folate <=> Dihydrofolate. Dihydrofolate + NADP+ <=> Folate + NADPH + H+ (R02236, EC 1.5.1.3). Catalysed by dihydrofolate reductase: folA; dihydrofolate reductase (trimethoprim resistance protein): SAP2_17960.

Other genes on the map:
  gcvPA (SAP2_13140): putative glycine dehydrogenase (decarboxylating) subunit 1 [K00282; EC 1.4.4.2]
  gcvPB (SAP2_13150): putative glycine dehydrogenase (decarboxylating) subunit 2 [K00283; EC 1.4.4.2]
  SAP2_13320: dihydrolipoyl dehydrogenase [K00382; EC 1.8.1.4]
  SAP2_17240: dihydrolipoyl dehydrogenase [K00382; EC 1.8.1.4]
  gcvH (SAP2_19050): glycine cleavage system H protein [K02437]

Modules complete in this genome:
  Tetrahydrofolate biosynthesis, GTP => THF (M00126)
  C1-unit interconversion, prokaryotes (M00140)
  Betaine biosynthesis, choline => betaine (M00555)
  Glycine cleavage system (M00621)
